Pathway: Sulfur metabolism - Mannheimia sp. USDA-ARS-USMARC-1261
KEGG pathway mvr00920
Organism: Mannheimia sp. USDA-ARS-USMARC-1261 (Prokaryotes > Bacteria > other Gammaproteobacteria > Mannheimia)
Derived from the reference map by orthology, which does not show that the pathway is active here.
Class: Metabolism > Energy metabolism

Cysteine biosynthesis, serine => cysteine (module M00021, complete in this genome)
1. L-Serine => O-Acetyl-L-serine. L-Serine + Acetyl-CoA <=> O-Acetyl-L-serine + CoA (R00586, EC 2.3.1.30). Catalysed by serine O-acetyltransferase: X781_3590.
2. O-Acetyl-L-serine + Hydrogen sulfide => L-Cysteine. O-Acetyl-L-serine + Hydrogen sulfide <=> L-Cysteine + Acetate (R00897, EC 2.5.1.47). Catalysed by cysteine synthase: X781_6250.

Assimilatory sulfate reduction, sulfate => H2S (module M00176, partly present)
1. Sulfate <=> Adenylyl sulfate. ATP + Sulfate <=> Diphosphate + Adenylyl sulfate (R00529, EC 2.7.7.4). Catalysed by sulfate adenylyltransferase subunit 1: X781_13410; sulfate adenylyltransferase subunit 2: X781_13400.
2. Adenylyl sulfate => 3'-Phosphoadenylyl sulfate. Reaction R00509. No gene is listed for this step.
3. 3'-Phosphoadenylyl sulfate => Sulfite. Thioredoxin + 3'-Phosphoadenylyl sulfate <=> Thioredoxin disulfide + Sulfite + Adenosine 3',5'-bisphosphate (R02021, EC 1.8.4.8). Catalysed by phosphoadenosine phosphosulfate reductase: X781_13390.
4. Sulfite <=> Hydrogen sulfide. Hydrogen sulfide + 3 NADP+ + 3 H2O <=> Sulfite + 3 NADPH + 3 H+ (R00858, EC 1.8.1.2). Catalysed by sulfite reductase (NADPH) flavoprotein alpha-component: X781_13420, X781_1450; sulfite reductase (NADPH) hemoprotein beta-component: X781_13430.

Further reactions
* 3'-Phosphoadenylyl sulfate => Adenylyl sulfate. 3'-Phosphoadenylyl sulfate + H2O <=> Adenylyl sulfate + Orthophosphate (R00508, EC 3.1.3.7). Catalysed by 3'(2'), 5'-bisphosphate nucleotidase: X781_3840.
* O-Succinyl-L-homoserine + Hydrogen sulfide => Succinate + L-Homocysteine. O-Succinyl-L-homoserine + Hydrogen sulfide <=> L-Homocysteine + Succinate (R01288, EC 2.5.1.48). Catalysed by cystathionine gamma-synthase: X781_12190.
* Thiosulfate => Sulfite. Thiosulfate + Cyanide ion <=> Sulfite + Thiocyanate (R01931, EC 2.8.1.1). Catalysed by thiosulfate sulfurtransferase: X781_17460.
* L-Homoserine => O-Succinyl-L-homoserine. Succinyl-CoA + L-Homoserine <=> CoA + O-Succinyl-L-homoserine (R01777, EC 2.3.1.46). Catalysed by homoserine O-acetyltransferase/O-succinyltransferase: X781_13200.

Other genes on the map
* X781_13370: Sulfate ABC transporter, periplasmic sulfate-binding protein [K23163]
* X781_13360: Sulfate ABC transporter, inner membrane subunit CysT [K02046]
* X781_13350: Sulfate ABC transporter, inner membrane subunit CysW [K02047]
* X781_13340: Sulfate/thiosulfate import ATP-binding protein CysA [K02045; EC 7.3.2.3]

Modules complete in this genome
* Cysteine biosynthesis, serine => cysteine (M00021)
